mRNA surveillance pathway - Rattus norvegicus (rat)
KEGG pathway rno03015
Organism: Rattus norvegicus (rat) (Eukaryotes > Animals > Mammals > Rodents)
Projected from a reference pathway through KEGG orthologs, so not all of it need apply to this organism.
Class: Genetic Information Processing > Translation

The mRNA surveillance pathway is a quality control mechanism that detects and degrades abnormal mRNAs. These pathways include nonsense-mediated mRNA decay (NMD), nonstop mRNA decay (NSD), and no-go decay (NGD). NMD is a mechanism that eliminates mRNAs containing premature translation-termination codons (PTCs). In vertebrates, PTCs trigger efficient NMD when located upstream of an exon junction complex (EJC). Upf3, together with Upf1 and Upf2, may signal the presence of the PTC to the 5'end of the transcript, resulting in decapping and rapid exonucleolytic digestion of the mRNA. In the NSD pathway, which targets mRNAs lacking termination codons, the ribosome is believed to translate through the 3' untranslated region and stall at the end of the poly(A) tail. NSD involves an eRF3-like protein, Ski7p, which is hypothesized to bind the empty A site of the ribosome and recruit the exosome to degrade the mRNA from the 3' end. NGD targets mRNAs with stalls in translation elongation for endonucleolytic cleavage in a process involving the Dom34 and Hbs1 proteins.

## Interactions and regulation (reference wiring, genes placed by orthology)
* Key: -> activation, -| inhibition, => induced expression, =| repressed expression, --- binding, -+- dissociation, ..> indirect effect, -/- lost interaction, ... state change.
* Ncbp1 --- Ncbp2; Upf1
* Nudt21 --- Cpsf6/Cpsf7
* Clp1 --- Pcf11
* the complex of Fip1l1 + Cpsf3 + Cpsf2 + Cpsf1 + Cpsf4/Cpsf4l2 --- the complex of Wdr33 + Wdr82 + Ppp1ca group (Ppp1ca, Ppp1cc, Ppp1cb, Dlg5l1) + Ssu72
* Nxf1 group (Nxf1, Nxf7, Nxf2, Nxf5, Nxf3) --- Nxt1/Nxt2
* Sympk --- the complex of Cstf1 + Cstf2/Cstf2t + Cstf3
* Dazap1/Msi1/Msi2 --- Pabpc1 group (Pabpc1, Pabpc5, Pabpc4, Pabpc1l, Pabpc1l2a, Pabpc6, Pabpc4l, Pabpc2)
* Etf1 --- the complex of Upf1 + Upf2 + Upf3b/Upf3a
* the complex of Upf1 + Upf2 + Upf3b/Upf3a --- Gspt1/Gspt2
* Gspt1/Gspt2 --- Pabpc1 group
* Smg1 --- Ppp2ca group (Ppp2ca, Ppp2cb, Ppp2r1a, Ppp2r1b, Ppp2r2d, Ppp2r2b, Ppp2r2c, Ppp2r2a, Ppp2r3b, Ppp2r3c, Ppp2r3a, Ppp2r5b, Ppp2r5c, Ppp2r5d, Ppp2r5e, Ppp2r5a); Smg7
* Smg1 -> Upf1 (phosphorylation, binding/association)
* Smg7 --- Smg5/Smg5l1; Upf1
* Smg5/Smg5l1 --- Upf1
* Ppp2ca group --- Smg5/Smg5l1; Smg6
* Smg6 --- Upf1
* Hbs1l --- Pelo

## Genes
* Ncbp1 (298075): nuclear cap-binding protein subunit 1 [K12882]
* Ncbp2 (689116): nuclear cap-binding protein subunit 2 [K12883]
* Upf3b (313449): regulator of nonsense transcripts 3B [K14328]
* Upf3a (361176): regulator of nonsense transcripts 3A [K14328]
* Rbm8a (295284): RNA-binding protein 8A [K12876]
* Magoh (298385): protein mago nashi homolog [K12877]
* Magohb (690303): protein mago nashi homolog 2 [K12877]
* Casc3 (259170): protein CASC3 [K14323]
* Eif4a3 (688288): eukaryotic initiation factor 4A-III [K13025; EC 5.6.2.7]
* Sap18-ps1 (498002): histone deacetylase complex subunit SAP18 [K14324]
* Sap18 (290284): histone deacetylase complex subunit SAP18 [K14324]
* Pnn (368070): pinin [K13114]
* Acin1 (305884): apoptotic chromatin condensation inducer in the nucleus [K12875]
* Rnps1 (287113): RNA-binding protein with serine-rich domain 1 [K14325]
* Alyref (690585): THO complex subunit 4 [K12881]
* Ddx19a (292022): ATP-dependent RNA helicase DDX19A [K18655; EC 5.6.2.7]
* Ddx19b (690693): ATP-dependent RNA helicase DDX19B [K18655; EC 5.6.2.7]
* Gle1 (362098): nucleoporin GLE1 [K18723]
* Gle1l1 (500697): nucleoporin GLE1-like [K18723]
* Nxf1 (59087): nuclear RNA export factor 1 [K14284]
* Nxf7 (501621): nuclear RNA export factor 7 [K14284]
* Nxf2 (308653): nuclear RNA export factor 2 isoform X1 [K14284]
* Nxf5 (680025): nuclear RNA export factor 2-like [K14284]
* Nxf3 (302591): nuclear RNA export factor 3 [K14284]
* Nxt1 (296219): NTF2-related export protein 1 [K14285]
* Nxt2 (315352): NTF2-related export protein 2 [K14285]
* Ddx39b (114612): spliceosome RNA helicase Ddx39b [K12812; EC 5.6.2.7]
* Pym1 (366790): partner of Y14 and mago [K14294]
* Srrm1 (313620): serine/arginine repetitive matrix protein 1 [K13171]
* Rngtt (313131): mRNA-capping enzyme [K13917; EC 2.7.7.50, 3.6.1.74]
* Rnmt (291534): mRNA cap guanine-N7 methyltransferase [K00565; EC 2.1.1.56]
* Fus (317385): RNA-binding protein FUS [K13098]
* Tardbp (298648): TAR DNA-binding protein 43 [K23600]
* Pabpn1 (116697): polyadenylate-binding protein 2 [K14396]
* Pabpn1l (307920): embryonic polyadenylate-binding protein 2 [K14396]
* Nudt21 (291877): cleavage and polyadenylation specificity factor subunit 5 [K14397]
* Cpsf6 (299811): cleavage and polyadenylation specificity factor subunit 6 [K14398]
* Cpsf7 (365407): cleavage and polyadenylation specificity factor subunit 7 [K14398]
* Papolg (305586): poly(A) polymerase gamma [K14376; EC 2.7.7.19]
* Papola (314417): poly(A) polymerase alpha [K14376; EC 2.7.7.19]
* Papolb (304300): poly(A) polymerase beta [K14376; EC 2.7.7.19]
* Clp1 (311166): polyribonucleotide 5'-hydroxyl-kinase Clp1 [K14399; EC 2.7.1.78]
* Pcf11 (361605): pre-mRNA cleavage complex 2 protein Pcf11 isoform X1 [K14400]
* Cpsf1 (366952): cleavage and polyadenylation specificity factor subunit 1 [K14401]
* Cpsf2 (299256): cleavage and polyadenylation specificity factor subunit 2 [K14402]
* Cpsf3 (298916): cleavage and polyadenylation specificity factor subunit 3 [K14403; EC 3.1.27.-]
* Cpsf4 (304277): cleavage and polyadenylation specificity factor subunit 4 [K14404]
* Cpsf4l2 (100360200): cleavage and polyadenylation specificity factor subunit 4-like [K14404]
* Fip1l1 (289582): pre-mRNA 3'-end-processing factor FIP1 [K14405]
* Wdr33 (307524): pre-mRNA 3' end processing protein WDR33 [K15542]
* Wdr82 (686295): WD repeat-containing protein 82 [K14962]
* Ppp1ca (24668): serine/threonine-protein phosphatase PP1-alpha catalytic subunit [K06269; EC 3.1.3.16]
* Ppp1cc (24669): serine/threonine-protein phosphatase PP1-gamma catalytic subunit isoform 1 [K06269; EC 3.1.3.16]
* Ppp1cb (25594): serine/threonine-protein phosphatase PP1-beta catalytic subunit [K06269; EC 3.1.3.16]
* Dlg5l1 (100363225): disks large homolog 5-like isoform X1 [K06269; EC 3.1.3.16]
* Ssu72 (298681): RNA polymerase II subunit A C-terminal domain phosphatase SSU72 [K15544; EC 3.1.3.16]
* Cstf1 (311670): cleavage stimulation factor subunit 1 [K14406]
* Cstf2 (683927): cleavage stimulation factor subunit 2 [K14407]
* Cstf2t (309338): cleavage stimulation factor subunit 2 tau variant [K14407]
* Cstf3 (362178): cleavage stimulation factor subunit 3 [K14408]
* Sympk (292683): symplekin [K06100]
* Dazap1 (362836): DAZ-associated protein 1 [K14411]
* Msi1 (259272): RNA-binding protein Musashi homolog 1 [K14411]
* Msi2 (360596): RNA-binding protein Musashi homolog 2 isoform X15 [K14411]
* Pabpc1 (171350): polyadenylate-binding protein 1 [K13126]
* Pabpc5 (688518): polyadenylate-binding protein 5 [K13126]
* Pabpc4 (298510): polyadenylate-binding protein 4 [K13126]
* Pabpc1l (296351): polyadenylate-binding protein 1-like [K13126]
* Pabpc1l2a (302405): polyadenylate-binding protein 1-like 2 [K13126]
* Pabpc6 (292295): poly(A) binding protein, cytoplasmic 6 [K13126]
* Pabpc4l (295010): polyadenylate-binding protein 4-like [K13126]
* Pabpc2 (291615): poly(A) binding protein, cytoplasmic 2 [K13126]
* Etf1 (307503): eukaryotic peptide chain release factor subunit 1 [K03265]
* Gspt1 (24420): eukaryotic peptide chain release factor GTP-binding subunit ERF3A [K03267]
* Gspt2 (501582): eukaryotic peptide chain release factor GTP-binding subunit ERF3B [K03267]
* Upf1 (684558): regulator of nonsense transcripts 1 isoform X1 [K14326; EC 5.6.2.5, 5.6.2.3]
* Upf2 (361271): regulator of nonsense transcripts 2 [K14327]
* Smg1 (691397): serine/threonine-protein kinase SMG1 isoform X1 [K08873; EC 2.7.11.1]
* Smg7 (360855): protein SMG7 [K14409]
* Smg5 (681012): protein SMG5 isoform X2 [K11125]
* Smg5l1 (314915): similar to Est1p-like protein B isoform 1 [K11125]
* Smg6 (287522): telomerase-binding protein EST1A [K11124; EC 3.1.-.-]
* Ppp2ca (24672): serine/threonine-protein phosphatase 2A catalytic subunit alpha isoform [K04382; EC 3.1.3.16]
* Ppp2cb (24673): serine/threonine-protein phosphatase 2A catalytic subunit beta isoform [K04382; EC 3.1.3.16]
* Ppp2r1a (117281): serine/threonine-protein phosphatase 2A 65 kDa regulatory subunit A alpha isoform [K03456]
* Ppp2r1b (315648): serine/threonine-protein phosphatase 2A 65 kDa regulatory subunit A beta isoform [K03456]
* Ppp2r2d (246255): serine/threonine-protein phosphatase 2A 55 kDa regulatory subunit B delta isoform [K04354]
* Ppp2r2b (60660): serine/threonine-protein phosphatase 2A 55 kDa regulatory subunit B beta isoform [K04354]
* Ppp2r2c (117256): serine/threonine-protein phosphatase 2A 55 kDa regulatory subunit B gamma isoform [K04354]
* Ppp2r2a (117104): serine/threonine-protein phosphatase 2A 55 kDa regulatory subunit B alpha isoform [K04354]
* Ppp2r3b (682033): serine/threonine-protein phosphatase 2A regulatory subunit B'' subunit beta [K11583]
* Ppp2r3c (362739): serine/threonine-protein phosphatase 2A regulatory subunit B'' subunit gamma [K11583]
* Ppp2r3a (363122): serine/threonine-protein phosphatase 2A regulatory subunit B'' subunit alpha [K11583]
* Ppp2r5b (309179): serine/threonine-protein phosphatase 2A 56 kDa regulatory subunit beta isoform [K11584]
* Ppp2r5c (691318): serine/threonine-protein phosphatase 2A 56 kDa regulatory subunit gamma isoform [K11584]
* Ppp2r5d (363193): serine/threonine-protein phosphatase 2A 56 kDa regulatory subunit delta isoform isoform X2 [K11584]
* Ppp2r5e (299147): serine/threonine-protein phosphatase 2A 56 kDa regulatory subunit epsilon isoform [K11584]
* Ppp2r5a (312754): serine/threonine-protein phosphatase 2A 56 kDa regulatory subunit alpha isoform [K11584]
* Hbs1l (293408): HBS1-like protein [K14416]
* Pelo (294754): protein pelota homolog [K06965]
